Clusters of the STRING functional association network
Organism: Amycolatopsis mediterranei S699
Each line gives the genes, then the name.

RAM_RS06810, RAM_RS09715, RAM_RS17300, RAM_RS51070, RAM_RS19730, RAM_RS20345, RAM_RS26775, RAM_31655, RAM_RS34800, RAM_RS40345 -> Mixed, incl. Alpha-sialidase activity, and Cyclic phosphodiesterase
TdcF, RAM_RS30490, RAM_RS30500, RAM_RS30505, RAM_RS30510 -> Mixed, incl. GntP family permease, and D-serine metabolic process
RAM_RS17300, RAM_RS19730, RAM_RS26775, RAM_31655, RAM_RS34800 -> Mixed, incl. Alpha-sialidase activity, and Phage integrase family
RAM_RS02020, RAM_RS02910, RAM_RS06900, RAM_RS24155, RAM_RS32000, RAM_RS32025, RAM_34960, RAM_RS34260, RAM_RS39565, RAM_RS39570, RAM_RS39575, RAM_RS39580, IlvB-7, RAM_RS39590, pqqC, PqqD, pqqE, pqqB, RAM_RS39625 -> Mixed, incl. Tricarboxylic acid biosynthetic process, and Biosynthesis of type II polyketide products
RAM_RS02910, RAM_RS24155, RAM_RS39565, RAM_RS39570, RAM_RS39575, RAM_RS39580, IlvB-7, RAM_RS39590, pqqC, PqqD, pqqE, pqqB, RAM_RS39625 -> Mixed, incl. Tricarboxylic acid biosynthetic process, and Oxoprolinase family
RAM_RS02910, pqqC, PqqD, pqqE, pqqB -> Tricarboxylic acid biosynthetic process
RAM_RS39565, RAM_RS39570, RAM_RS39575, RAM_RS39580, IlvB-7 -> Oxoprolinase family, and Thiamine pyrophosphate enzyme
RAM_RS02020, RAM_RS06900, RAM_RS32000, RAM_RS32025, RAM_34960, RAM_RS34260 -> Biosynthesis of type II polyketide products, and Methylglyoxal catabolic process
Gnd, PrsA, Gnd-2, gpmA, RAM_RS03325, RAM_RS03330, GntK, CelF-2, RAM_RS11425, RAM_RS11430, Glk, pfp, Pyk, PpgK, Rpe, GapA, pgk, tpiA, pgl, opcA, zwf, Pgi, tal, TktA, Glk-2, RbsK-2, RAM_RS27510, RAM_RS30515, ackA-2, RAM_RS33060, RpiB, Glk-3, glpX, eno, eno-2, prs, RAM_RS45660, RbsK-3, FbaA-2, rbsK -> Pentose phosphate pathway, and Glycolysis
PrsA, gpmA, RAM_RS03325, RAM_RS03330, CelF-2, RAM_RS11425, RAM_RS11430, Glk, pfp, Pyk, PpgK, Rpe, GapA, pgk, tpiA, Pgi, tal, TktA, Glk-2, RbsK-2, RAM_RS27510, ackA-2, RAM_RS33060, RpiB, Glk-3, glpX, eno, eno-2, prs, RbsK-3, FbaA-2, rbsK -> Pentose phosphate pathway, and Glycolysis
PrsA, gpmA, RAM_RS03325, RAM_RS03330, RAM_RS11425, RAM_RS11430, pfp, Pyk, Rpe, GapA, pgk, tpiA, Pgi, tal, TktA, RbsK-2, RpiB, glpX, eno, eno-2, prs, RbsK-3, FbaA-2, rbsK -> Pentose phosphate pathway, and Glycolysis
gpmA, pfp, Pyk, GapA, pgk, tpiA, Pgi, tal, TktA, glpX, eno, eno-2, FbaA-2 -> Glycolysis, and Transketolase or transaldolase activity
Pyk, GapA, pgk, tpiA, eno -> Glycolysis
pfp, Pgi, tal, TktA, FbaA-2 -> Glycolysis, and Pentose shunt
PrsA, RAM_RS03325, RAM_RS03330, RAM_RS11425, RAM_RS11430, Rpe, RbsK-2, RpiB, prs, RbsK-3, rbsK -> Pentose phosphate pathway
RAM_RS03325, RAM_RS03330, RAM_RS11425, RAM_RS11430, Rpe, RpiB -> Transketolase, N-terminal, and Transketolase, pyrimidine binding domain
PrsA, RbsK-2, prs, RbsK-3, rbsK -> Ribose-phosphate pyrophosphokinase, and Ribokinase/fructokinase
CelF-2, Glk, PpgK, Glk-2, Glk-3 -> Streptomycin biosynthesis, and Family 4 glycosyl hydrolase
Gnd, Gnd-2, GntK, RAM_RS30515, RAM_RS45660 -> D-gluconate metabolic process, and Lactonase, 7-bladed beta propeller
ManX, ManZ, ManX-2, RAM_RS06920, RAM_RS11845, RAM_RS13730, NagE, NagE-2, NagE-3, LacC, FbaA, RAM_RS22575, FruA, FruB, FruK, FruR-2, PtsI, FruK-2, PtsI-2 -> Import across plasma membrane, and Tagatose/fructose phosphokinase
RAM_RS13730, NagE, NagE-2, NagE-3, LacC, FbaA, RAM_RS22575, FruA, FruB, FruK, FruR-2, PtsI, FruK-2, PtsI-2 -> Phosphotransferase system (PTS), and N-acetylglucosamine transport
RAM_RS13730, NagE, NagE-2, NagE-3, RAM_RS22575, PtsI, PtsI-2 -> Phosphotransferase system (PTS)
FruA, FruB, FruK, FruR-2, FruK-2 -> Phosphotransferase system (PTS)
glpK-2, RAM_RS04695, GlpA, PlsC, gpsA, PlsC-4, glpK-3, RAM_RS22155, glpK, GlpA-2, GlpQ, RAM_RS24475, RAM_RS25515, PlsC-5, DhaM, dhaL, DhaK, GlpA-3, GlpQ-2 -> Mixed, incl. glycerol-3-phosphate metabolic process, and Major intrinsic protein
glpK-2, RAM_RS04695, GlpA, glpK-3, RAM_RS22155, glpK, GlpA-2, RAM_RS25515, DhaM, dhaL, DhaK -> glycerol-3-phosphate metabolic process, and Major intrinsic protein
glpK-2, GlpA, glpK-3, glpK, GlpA-2 -> glycerol-3-phosphate metabolic process
PlsC, gpsA, PlsC-4, RAM_RS24475, PlsC-5, GlpA-3 -> glycerol-3-phosphate catabolic process, and Phosphatidic acid metabolic process
RAM_RS04465, DeoC, RAM_RS04480, RAM_RS04485, RAM_RS04495, RpoE-7, RAM_RS04505 -> Mixed, incl. Cell wall-active antibiotics response 4TMS YvqF, and Protein-tyrosine phosphatase-like
